One subsystem of EMBL GEMs Oceanobacillus rekensis PT 11, a genome-scale metabolic model of Oceanobacillus rekensis PT 11: 20 reactions and 22 genes.
The model file names no subsystems; reactions are grouped by the subsystem or pathway that their identifiers have in BiGG, VMH, KEGG or MetaCyc, so a group may be only a fragment of its pathway.

- 5-amino-1-(5-phospho-D-ribosyl)imidazole + ATP + Bicarbonate => 5-phosphoribosyl-5-carboxyaminoimidazole + ADP + H+ + Phosphate in the cytosol. Phosphoribosylaminoimidazole carboxylase (EC 6.3.4.18), encoded by WP_087975084.1.
- 5-amino-1-(5-phospho-D-ribosyl)imidazole-4-carboxylate <=> 5-phosphoribosyl-5-carboxyaminoimidazole in the cytosol. Phosphoribosylaminoimidazole carboxylase (mutase rxn) (EC 5.4.99.18), encoded by WP_087975084.1.
- L-Aspartate + Carbamoyl phosphate => N-Carbamoyl-L-aspartate + H+ + Phosphate in the cytosol. Aspartate carbamoyltransferase (EC 2.1.3.2), encoded by WP_087972976.1.
- (S)-Dihydroorotate + H2O <=> N-Carbamoyl-L-aspartate + H+ in the cytosol. Dihydroorotase (EC 3.5.2.3), encoded by WP_087972975.1.
- ATP + L-Glutamine + H2O + UTP => ADP + CTP + L-Glutamate + 2 H+ + Phosphate in the cytosol. CTP synthase (glutamine) (EC 6.3.4.2), encoded by WP_087973653.1 or WP_087973979.1.
- (S)-Dihydroorotate + O2 => Hydrogen peroxide + Orotate in the cytosol. Dihydoorotic acid dehydrogenase  irreversible (EC 1.3.99.11), encoded by WP_087974407.1 or (WP_087972971.1 and WP_087972972.1).
- Orotidine 5'-phosphate + Diphosphate <=> Orotate + 5-Phospho-alpha-D-ribose 1-diphosphate in the cytosol. Orotate phosphoribosyltransferase (EC 2.4.2.10), encoded by WP_087972969.1.
- L-Glutamine + H2O + 5-Phospho-alpha-D-ribose 1-diphosphate => L-Glutamate + Diphosphate + 5-Phospho-beta-D-ribosylamine in the cytosol. Glutamine phosphoribosyldiphosphate amidotransferase (EC 2.4.2.14), no gene assigned.
- ATP + Glycine + 5-Phospho-beta-D-ribosylamine <=> ADP + N1-(5-Phospho-D-ribosyl)glycinamide + H+ + Phosphate in the cytosol. Phosphoribosylglycinamide synthase (EC 6.3.4.13), encoded by WP_087974672.1.
- 10-Formyltetrahydrofolate + N1-(5-Phospho-D-ribosyl)glycinamide <=> N2-Formyl-N1-(5-phospho-D-ribosyl)glycinamide + H+ + 5,6,7,8-Tetrahydrofolate in the cytosol. Phosphoribosylglycinamide formyltransferase (EC 2.1.2.2), encoded by WP_087974670.1.
- ATP + N2-Formyl-N1-(5-phospho-D-ribosyl)glycinamide + L-Glutamine + H2O => ADP + 2-(Formamido)-N1-(5-phospho-D-ribosyl)acetamidine + L-Glutamate + H+ + Phosphate in the cytosol. Phosphoribosylformylglycinamidine synthase (EC 6.3.5.3), encoded by WP_087973979.1.
- 10-Formyltetrahydrofolate + 5-Amino-1-(5-Phospho-D-ribosyl)imidazole-4-carboxamide <=> 5-Formamido-1-(5-phospho-D-ribosyl)imidazole-4-carboxamide + 5,6,7,8-Tetrahydrofolate in the cytosol. Phosphoribosylaminoimidazolecarboxamide formyltransferase (EC 2.1.2.3), encoded by WP_087974671.1.
- H+ + Orotidine 5'-phosphate => CO2 + UMP in the cytosol. Orotidine-5'-phosphate decarboxylase (EC 4.1.1.23), encoded by WP_087972970.1.
- 5-amino-1-(5-phospho-D-ribosyl)imidazole-4-carboxylate + L-Aspartate + ATP => (S)-2-[5-Amino-1-(5-phospho-D-ribosyl)imidazole-4-carboxamido]succinate + ADP + H+ + Phosphate in the cytosol. Phosphoribosylaminoimidazolesuccinocarboxamide synthase (EC 6.3.2.6), encoded by WP_087972279.1.
- (S)-2-[5-Amino-1-(5-phospho-D-ribosyl)imidazole-4-carboxamido]succinate <=> 5-Amino-1-(5-Phospho-D-ribosyl)imidazole-4-carboxamide + Fumarate in the cytosol. Adenylosuccinate lyase (EC 4.3.2.2), no gene assigned.
- DATP + GMP <=> DADP + GDP in the cytosol. Guanylate kinase  GMPdATP (EC 2.7.4.8), encoded by WP_087972963.1.
- GMP + 2 H+ + NADPH => IMP + NADP+ + Ammonium in the cytosol. GMP reductase (EC 1.7.1.7), encoded by WP_087973226.1.
- H2O + IMP + NAD+ => H+ + NADH + Xanthosine 5'-phosphate in the cytosol. IMP dehydrogenase (EC 1.1.1.205), encoded by WP_087973274.1 or WP_087973956.1 or WP_087974276.1 or WP_087975158.1.
- ATP + Ammonium + Xanthosine 5'-phosphate => AMP + GMP + 2 H+ + Diphosphate in the cytosol. GMP synthase (EC 6.3.5.2), encoded by WP_087972452.1.
- ATP + L-Glutamine + H2O + Xanthosine 5'-phosphate => AMP + L-Glutamate + GMP + 2 H+ + Diphosphate in the cytosol. GMP synthase (EC 6.3.5.2), encoded by WP_087972452.1 or WP_087974649.1.

Subsystem: Purine and Pyrimidine Biosynthesis